Detoxification

Organism: Zea mays ver5
Source: Plant Reactome R-ZMY-9613003

Inferred computationally, by protein orthology, from the curated rice pathway; names of forms and residue numbers follow that pathway's proteins.

Part of: Metabolism and regulation
Child pathways:
- Reactive oxygen species (ROS) homeostasis

Genes (sub-pathways included) (26): Zm00001eb013080, Zm00001eb016940, Zm00001eb028900, Zm00001eb039000, Zm00001eb130940, Zm00001eb137890, Zm00001eb154010, Zm00001eb202790, Zm00001eb210050, Zm00001eb264410, Zm00001eb270380, Zm00001eb285090, Zm00001eb293430, Zm00001eb294460, Zm00001eb298220, Zm00001eb313960, Zm00001eb315550, Zm00001eb330020, Zm00001eb347200, Zm00001eb367350, Zm00001eb377310, Zm00001eb378880, Zm00001eb394700, Zm00001eb397180, Zm00001eb410380, Zm00001eb420210
Oryza sativa Japonica Group genes: CPK13, CPK5, RBOHE, RBOHF